# Protein homeostasis > ubiquitin-proteasome system > ubiquitin-fold protein deconjugation > ubiquitin deconjugation > OTU deubiquitinase activities > deubiquitinase (OTU1)

Organism: Arabidopsis thaliana
Source: MapMan bin assignment (PLAZA 5.0)

Genes assigned to this bin (1):
- AT1G28120 (ubiquitin thioesterase otubain-like protein)

Identifier: 19.2.3.1.2.1
Parent bin: Protein homeostasis > ubiquitin-proteasome system > ubiquitin-fold protein deconjugation > ubiquitin deconjugation > OTU deubiquitinase activities
